EMBL GEMs Komagataeibacter medellinensis NBRC 3288: Methylglyoxal Metabolism
Organism: Komagataeibacter medellinensis NBRC 3288
6 reactions and 7 genes.
The model file names no subsystems; reactions are grouped by the subsystem or pathway that their identifiers have in BiGG, VMH, KEGG or MetaCyc, so a group may be only a fragment of its pathway.

- Dihydroxyacetone phosphate -> Methylglyoxal + Phosphate in the cytosol. Methylglyoxal synthase (EC 4.2.3.3), spontaneous (no gene).
- H+ + Methylglyoxal + NADPH -> Acetol + NADP+ in the cytosol. Aldose reductase (methylglyoxal) (EC 1.1.1.-), encoded by WP_014104358.1 or WP_014104954.1 or WP_014105404.1 or WP_041247309.1.
- H+ + Methylglyoxal + NADH -> D-Lactaldehyde + NAD+ in the cytosol. D-Lactaldehyde:NAD+ 1-oxidoreductase (EC 1.1.1.79), no gene assigned.
- H+ + Methylglyoxal + NADPH -> L-Lactaldehyde + NADP+ in the cytosol. L-Lactaldehyde:NADP+ 1-oxidoreductase (EC 1.2.1.49), no gene assigned.
- Reduced glutathione + Methylglyoxal -> (R)-S-Lactoylglutathione in the cytosol. Lactoylglutathione lyase (EC 4.4.1.5), encoded by WP_014106495.1.
- H2O + (R)-S-Lactoylglutathione -> Reduced glutathione + H+ + D-Lactate in the cytosol. Hydroxyacylglutathione hydrolase (EC 3.1.2.6), encoded by WP_014105278.1 or WP_014106135.1.